Novobiocin biosynthesis - Megasphaera elsdenii
KEGG pathway med00401
Organism: Megasphaera elsdenii (Prokaryotes > Bacteria > other Bacillota > Megasphaera)
Projected from a reference pathway through KEGG orthologs, so not all of it need apply to this organism.
Class: Metabolism > Biosynthesis of other secondary metabolites

Reactions:
  L-Tyrosine <=> 3-(4-Hydroxyphenyl)pyruvate. L-Tyrosine + 2-Oxoglutarate <=> 3-(4-Hydroxyphenyl)pyruvate + L-Glutamate (R00734, EC 2.6.1.1, 2.6.1.9). Catalysed by histidinol-phosphate aminotransferase: MELS_0231; aspartate aminotransferase: MELS_1033.
  Prephenate => 3-(4-Hydroxyphenyl)pyruvate. Prephenate + NAD+ <=> 3-(4-Hydroxyphenyl)pyruvate + CO2 + NADH + H+ (R01728, EC 1.3.1.12). Catalysed by prephenate dehydrogenase: MELS_0283.
